Pathway: Valine, leucine and isoleucine degradation - Imperialibacter sp. tig00000051
KEGG pathway imp00280
Organism: Imperialibacter sp. tig00000051 (Prokaryotes > Bacteria > Bacteroidota > Imperialibacter)
Projected from a reference pathway through KEGG orthologs, so not all of it need apply to this organism.
Only part of this genome's gene assignments is listed here.
Class: Metabolism > Amino acid metabolism

Reactions:
- Enzyme N6-(dihydrolipoyl)lysine => Enzyme N6-(lipoyl)lysine. Enzyme N6-(dihydrolipoyl)lysine + NAD+ <=> Enzyme N6-(lipoyl)lysine + NADH + H+ (R07618, EC 1.8.1.4). Catalysed by dihydrolipoyl dehydrogenase: ACMVP2_19335.
- (S)-3-Hydroxy-3-methylglutaryl-CoA => Acetoacetate. (S)-3-Hydroxy-3-methylglutaryl-CoA <=> Acetyl-CoA + Acetoacetate (R01360, EC 4.1.3.4). Catalysed by hydroxymethylglutaryl-CoA lyase: ACMVP2_18520.
- (S)-2-Methylbutanoyl-CoA => 2-Methylbut-2-enoyl-CoA. (S)-2-Methylbutanoyl-CoA + Acceptor <=> 2-Methylbut-2-enoyl-CoA + Reduced acceptor (R03172, EC 1.3.8.1). Catalysed by butyryl-CoA dehydrogenase: ACMVP2_13300.
- 2-Methylbut-2-enoyl-CoA => (2S,3S)-3-Hydroxy-2-methylbutanoyl-CoA. (2S,3S)-3-Hydroxy-2-methylbutanoyl-CoA <=> 2-Methylbut-2-enoyl-CoA + H2O (R04204, EC 4.2.1.17). Catalysed by 3-hydroxyacyl-CoA dehydrogenase / enoyl-CoA hydratase / 3-hydroxybutyryl-CoA epimerase: ACMVP2_11850.
- (2S,3S)-3-Hydroxy-2-methylbutanoyl-CoA <=> 2-Methylacetoacetyl-CoA. (2S,3S)-3-Hydroxy-2-methylbutanoyl-CoA + NAD+ <=> 2-Methylacetoacetyl-CoA + NADH + H+ (R04203, EC 1.1.1.35). Catalysed by 3-hydroxyacyl-CoA dehydrogenase / enoyl-CoA hydratase / 3-hydroxybutyryl-CoA epimerase: ACMVP2_11850.
- Acetyl-CoA <=> Acetoacetyl-CoA. 2 Acetyl-CoA <=> CoA + Acetoacetyl-CoA (R00238, EC 2.3.1.9). Catalysed by acetyl-CoA C-acetyltransferase: ACMVP2_22520.
- 2-Methylpropanoyl-CoA => 2-Methylprop-2-enoyl-CoA. 2-Methylpropanoyl-CoA + Acceptor <=> 2-Methylprop-2-enoyl-CoA + Reduced acceptor (R02661, EC 1.3.8.1). Catalysed by butyryl-CoA dehydrogenase: ACMVP2_13300.
- 2-Methylprop-2-enoyl-CoA => (S)-3-Hydroxyisobutyryl-CoA. 2-Methylprop-2-enoyl-CoA + H2O <=> (S)-3-Hydroxyisobutyryl-CoA (R04224, EC 4.2.1.17). Catalysed by 3-hydroxyacyl-CoA dehydrogenase / enoyl-CoA hydratase / 3-hydroxybutyryl-CoA epimerase: ACMVP2_11850.
- 3-Methylcrotonyl-CoA <=> 3-Hydroxyisovaleryl-CoA. 3-Hydroxyisovaleryl-CoA <=> 3-Methylcrotonyl-CoA + H2O (R04137, EC 4.2.1.17). Catalysed by 3-hydroxyacyl-CoA dehydrogenase / enoyl-CoA hydratase / 3-hydroxybutyryl-CoA epimerase: ACMVP2_11850.
